Organism: Saccharomyces cerevisiae

Inferred computationally, by protein orthology, from the curated human pathway; names of forms and residue numbers follow that pathway's proteins.

Steps:

Step 1: SLC46A1 transports hemes from extracellular region to cytosol
Hemes [extracellular region] => Hemes [cytosol]
Catalyst: SLC46A1 (YJL163C) [plasma membrane], heme transmembrane transporter activity
Where:
  Hemes = any of heme, FeHM
  heme = ferroheme b(2-)
  FeHM = ferriheme b
References, PMID: 16143108

Members (1): YJL163C

Name of the pathway: Heme signaling
Reactome R-SCE-9707616; GO: heme metabolic process (GO:0042168)

Part of: Cellular responses to stress

References, PMID: 32354867, 30092350, 28783254, 17502383, 16987893, 15175654, 26741528, 29452096, 32983129, 29925688